Lipid metabolism > galactolipid and sulfolipid biosynthesis > UDP-sulfoquinovose:DAG sulfoquinovosyltransferase
Oryza sativa ssp. indica, MapMan bin assignment (PLAZA 5.0)

Identifier: 5.3.7
Parent bin: Lipid metabolism > galactolipid and sulfolipid biosynthesis

Genes assigned to this bin (3):
- OsR498G0100151700.01
- OsR498G0305632700.01
- OsR498G0713353700.01
